DUMP biosynthesis in Chania multitudinisentens RB-25

Class: Pyrimidine metabolism. Proteins placed by automatic annotation (unreviewed entries).

Sub-pathway: dUMP from dCTP (dUTP route)
Step 1 of 2: dCTP deaminase (EC 3.5.4.13). Genes: dcd (Z042_21145, W0LDM6)
  dCTP + H2O + H(+) = dUTP + NH4(+) [RHEA:22680]
Step 2 of 2: dUTP diphosphatase (EC 3.6.1.23). Genes: dut (Z042_11535, W0LDZ6)
  dUTP + H2O = dUMP + diphosphate + H(+) [RHEA:10248]
